Organism: Plantibacter sp. PA-3-X8, genome GCF_003856975.1 (Actinomycetota); 2 of 2 orthologous groups of one pathway present.

- AdhE, Succinate-semialdehyde dehydrogenase (COG1012; EC 1.2.1.16): EAO79_RS00005 (WP_124767318.1, 592 aa), EAO79_RS01440 (WP_124767513.1, 485 aa), EAO79_RS01455 (WP_124767516.1, 459 aa), EAO79_RS01470 (WP_124767519.1, 511 aa), EAO79_RS02255 (WP_124767630.1, 1253 aa), EAO79_RS04245 (WP_124767911.1, 1157 aa), EAO79_RS07055 (WP_124768521.1, 504 aa), EAO79_RS07700 (WP_124768612.1, 451 aa), EAO79_RS08080 (WP_079705051.1, 488 aa), EAO79_RS09070 (WP_124768786.1, 509 aa), EAO79_RS10660 (WP_206428228.1, 483 aa), EAO79_RS15770 (WP_124769549.1, 507 aa), EAO79_RS15805 (WP_124769556.1, 286 aa), EAO79_RS15810 (WP_124769557.1, 498 aa)
  (1) succinate semialdehyde + NADP(+) + H2O = succinate + NADPH + 2 H(+). (2) succinate semialdehyde + NAD(+) + H2O = succinate + NADH + 2 H(+)
- PutA, Proline dehydrogenase (COG0506; EC 1.5.5.2): EAO79_RS02255 (WP_124767630.1, 1253 aa), EAO79_RS04245 (WP_124767911.1, 1157 aa), EAO79_RS06835 (WP_206428302.1, 320 aa)
  L-proline + a quinone = (S)-1-pyrroline-5-carboxylate + a quinol + H(+)

Pathway or system: Proline degradation.
